Organism: Carpinus fangiana
Source: MapMan bin assignment (PLAZA 5.0)

Biosynthesis (12):
Cfa006573, Cfa019180, Cfa002507, Cfa009195, Cfa014838, Cfa013204, Cfa006574, Cfa013338, Cfa018489, Cfa002882, Cfa003256, Cfa006034

Perception and signal transduction (30):
Cfa003226, Cfa015756, Cfa006670, Cfa006428, Cfa007181, Cfa011465, Cfa002485, Cfa015755, Cfa001958, Cfa012010, Cfa008396, Cfa002324, Cfa003297, Cfa003641, Cfa015450, Cfa013118, Cfa008395, Cfa002957, Cfa002326, Cfa001935, Cfa013139, Cfa013503, Cfa000348, Cfa006824, Cfa006026,
Cfa004918, Cfa003413, Cfa014788, Cfa013707, Cfa015835

Conjugation and degradation (9):
Cfa010665, Cfa004609, Cfa001191, Cfa005416, Cfa020813, Cfa004080, Cfa007123, Cfa020274, Cfa020817

Transport (19):
Cfa000864 Cfa003341 Cfa006261 Cfa006271 Cfa007099 Cfa007117 Cfa007514 Cfa007533 Cfa007698 Cfa007868 Cfa008580 Cfa008612 Cfa011005 Cfa014147 Cfa016994 Cfa018369 Cfa019659 Cfa019991 Cfa023284

MapMan bin: Phytohormone action > auxin
Identifier: 11.2
Parent bin: Phytohormone action
Child terms with annotated genes: Phytohormone action > auxin > biosynthesis (12); Phytohormone action > auxin > perception and signal transduction (30); Phytohormone action > auxin > conjugation and degradation (9); Phytohormone action > auxin > transport (19)
